Sulfur metabolism - Methylotenera versatilis
KEGG pathway meh00920
Organism: Methylotenera versatilis (Prokaryotes > Bacteria > Betaproteobacteria > Methylotenera)
Projected from a reference pathway through KEGG orthologs, so not all of it need apply to this organism.
Class: Metabolism > Energy metabolism

Cysteine biosynthesis, serine => cysteine (module M00021, complete in this genome):
1. L-Serine => O-Acetyl-L-serine. L-Serine + Acetyl-CoA <=> O-Acetyl-L-serine + CoA (R00586, EC 2.3.1.30). Catalysed by serine O-acetyltransferase: M301_0111, M301_1968.
2. O-Acetyl-L-serine + Hydrogen sulfide => L-Cysteine. O-Acetyl-L-serine + Hydrogen sulfide <=> L-Cysteine + Acetate (R00897, EC 2.5.1.47). Catalysed by cysteine synthase: M301_0114.

Further reactions:
Sulfate <=> Adenylyl sulfate. ATP + Sulfate <=> Diphosphate + Adenylyl sulfate (R00529, EC 2.7.7.4). Catalysed by sulfate adenylyltransferase subunit 1: M301_1200; sulfate adenylyltransferase subunit 2: M301_1201.
3'-Phosphoadenylyl sulfate => Sulfite. Thioredoxin + 3'-Phosphoadenylyl sulfate <=> Thioredoxin disulfide + Sulfite + Adenosine 3',5'-bisphosphate (R02021, EC 1.8.4.8). Catalysed by phosphoadenosine phosphosulfate reductase: M301_1202.
Sulfite <=> Hydrogen sulfide. Hydrogen sulfide + 3 NADP+ + 3 H2O <=> Sulfite + 3 NADPH + 3 H+ (R00858, EC 1.8.1.2). Catalysed by sulfite reductase (NADPH) hemoprotein beta-component: M301_1204.
Thiosulfate => Sulfate. Thiosulfate + 5 H2O + 8 Ferricytochrome c <=> 2 Sulfate + 8 Ferrocytochrome c + 10 H+ (R10151). Catalysed by sulfur-oxidizing protein SoxY: M301_0241, M301_2536; sulfur-oxidizing protein SoxZ: M301_0242.
Hydrogen sulfide => Sulfur. Hydrogen sulfide + 2 Ferricytochrome c <=> Sulfur + 2 Ferrocytochrome c + 2 H+ (R09499, EC 1.8.2.3). Catalysed by sulfide dehydrogenase [flavocytochrome c] flavoprotein chain: M301_0792; cytochrome subunit of sulfide dehydrogenase: M301_0791.
3'-Phosphoadenylyl sulfate => Adenylyl sulfate. 3'-Phosphoadenylyl sulfate + H2O <=> Adenylyl sulfate + Orthophosphate (R00508, EC 3.1.3.7). Catalysed by 3'(2'), 5'-bisphosphate nucleotidase: M301_1378.
Sulfite => Sulfate. Sulfite + H2O + 2 Ferricytochrome c <=> Sulfate + 2 Ferrocytochrome c + 2 H+ (R00528, EC 1.8.2.1). Catalysed by sulfite dehydrogenase (cytochrome) subunit A: M301_1844.
O-Succinyl-L-homoserine + Hydrogen sulfide => Succinate + L-Homocysteine. O-Succinyl-L-homoserine + Hydrogen sulfide <=> L-Homocysteine + Succinate (R01288, EC 2.5.1.-). Catalysed by O-succinylhomoserine sulfhydrylase: M301_1185.
L-Homoserine => O-Succinyl-L-homoserine. Succinyl-CoA + L-Homoserine <=> CoA + O-Succinyl-L-homoserine (R01777, EC 2.3.1.46). Catalysed by homoserine O-acetyltransferase/O-succinyltransferase: M301_2589.
Alkanesulfonate => Sulfite. Alkanesulfonate + Reduced FMN + Oxygen <=> Aldehyde + FMN + Sulfite + H2O (R07210, EC 1.14.14.5). Catalysed by FMN reductase: M301_2713; alkanesulfonate monooxygenase: M301_2718.
Dimethyl sulfone => Methanesulfonic acid. Dimethyl sulfone + 2 Reduced FMN + 2 Oxygen <=> Methanesulfonic acid + Formaldehyde + 2 FMN + 2 H2O (R10203, EC 1.14.14.35). Catalysed by dimethylsulfone monooxygenase: M301_2712.
Methanesulfonic acid => Sulfite. Methanesulfonic acid + Reduced FMN + Oxygen <=> FMN + Sulfite + H2O + Formaldehyde (R10206, EC 1.14.14.34, 1.14.14.5). Catalysed by FMN reductase: M301_2713; alkanesulfonate monooxygenase: M301_2718.

Other genes on the map:
M301_0110: sulfate ABC transporter, periplasmic sulfate-binding protein [K02048]
M301_0115: sulfate ABC transporter, periplasmic sulfate-binding protein [K23163]
M301_0108: sulfate ABC transporter, inner membrane subunit CysT [K02046]
M301_0107: sulfate ABC transporter, inner membrane subunit CysW [K02047]
M301_0106: sulfate ABC transporter, ATPase subunit [K02045; EC 7.3.2.3]

Modules complete in this genome:
Cysteine biosynthesis, serine => cysteine (M00021)
Sulfide oxidation, sulfide => sulfur (M00985)
